Pathway: Biosynthesis of siderophore group nonribosomal peptides - Methylosinus sp. C49
KEGG pathway mecq01053
Organism: Methylosinus sp. C49 (Prokaryotes > Bacteria > Alphaproteobacteria > Methylosinus)
Projected from a reference pathway through KEGG orthologs, so not all of it need apply to this organism.
Class: Metabolism > Metabolism of terpenoids and polyketides

Reactions
- Chorismate <=> Isochorismate (R01717, EC 5.4.4.2). Catalysed by isochorismate synthase: MSC49_37310.
- Isochorismate => (2S,3S)-2,3-Dihydro-2,3-dihydroxybenzoate. Isochorismate + H2O <=> (2S,3S)-2,3-Dihydro-2,3-dihydroxybenzoate + Pyruvate (R03037, EC 3.3.2.1). Catalysed by bifunctional isochorismate lyase / aryl carrier protein: MSC49_37290.
- (2S,3S)-2,3-Dihydro-2,3-dihydroxybenzoate => 2,3-Dihydroxybenzoate. (2S,3S)-2,3-Dihydro-2,3-dihydroxybenzoate + NAD+ <=> 2,3-Dihydroxybenzoate + NADH + H+ (R01505, EC 1.3.1.28). Catalysed by 2,3-dihydro-2,3-dihydroxybenzoate dehydrogenase: MSC49_37280.
- 2,3-Dihydroxybenzoate => Enterochelin. 6 ATP + 3 2,3-Dihydroxybenzoate + 3 L-Serine <=> Enterochelin + 6 AMP + 6 Diphosphate (R07644, EC 6.3.2.14). Catalysed by bifunctional isochorismate lyase / aryl carrier protein: MSC49_37290; 2,3-dihydroxybenzoate---[aryl-carrier protein] ligase: entE (MSC49_37300); L-serine---[L-seryl-carrier protein] ligase: MSC49_37330.
- Isochorismate => Salicylate. Isochorismate <=> Salicylate + Pyruvate (R06602, EC 4.2.99.21). Catalysed by isochorismate pyruvate lyase: MSC49_22550.
